Organism: archaeon GW2011 AR15, genome GCA_000830295.1 (Other_Archaea); 1 of 6 orthologous groups of one pathway present.

- GdhA, Glutamate dehydrogenase (COG0334; EC 1.4.1.2;EC 1.4.1.4): QT06_C0001G0253 (AJF61097.1, 409 aa)
Not found in this genome: GlnA (COG0174), GltB1 (COG0067), GltB2 (COG0069), GltB3 (COG0070), GltD (COG0493)

Pathway or system: Glutamine biosynthesis.
